Hexose metabolism in Nicotiana attenuata

Class: Carbohydrate metabolism. Proteins placed by automatic annotation (unreviewed entries).

Member: aldose 1-epimerase (EC 5.1.3.3). Genes: A4A49_06202 (A0A1J6ID90), A4A49_36877 (A0A1J6ILZ7), A4A49_36881 (A0A1J6IMD8), A4A49_36879 (A0A1J6IZA8), A4A49_36878 (A0A1J6J7S3), A4A49_36880 (A0A1J6JFS0), A4A49_66154 (A0A314L5D4)
  alpha-D-glucose = beta-D-glucose [RHEA:10264]
Member: hexokinase (EC 2.7.1.1). Genes: HXK2_2 (A4A49_21010, A0A1J6KFI3)
  a D-hexose + ATP = a D-hexose 6-phosphate + ADP + H(+) [RHEA:22740]
  D-fructose + ATP = D-fructose 6-phosphate + ADP + H(+) [RHEA:16125]
Other members. Genes: HXK2_1 (A4A49_06647, A0A1J6IGR1), HXK1 (A4A49_65092, A0A1J6ILV1), A4A49_13057 (A0A1J6J4D4), A4A49_34847 (A0A314KKH3), HXK2_0 (A4A49_01275, A0A314L510)
